Gut microbiome atlas model msp_0423: Citrate cycle (TCA cycle)
Organism: unclassified Oscillibacter (metagenomic species pangenome msp_0423)
11 reactions.
The model file names no subsystems; reactions are grouped by the subsystem or pathway that their identifiers have in BiGG, VMH, KEGG or MetaCyc, so a group may be only a fragment of its pathway.

reaction | equation | compartment | EC | gene rule | PMID
rxn00199: Oxalosuccinate:NADP+ oxidoreductase (decarboxylating) | H+ + Oxalosuccinate => CO2 + 2-Oxoglutarate | cytosol | 1.1.1.42 | - | -
rxn14048: 2-oxoglutarate:ferredoxin oxidoreductase (decarboxylating) | CoA + 2-Oxoglutarate + 2 Oxidizedferredoxin => CO2 + 2 H+ + Succinyl-CoA + 2 Reducedferredoxin | cytosol | 1.2.7.3 | - | -
rxn01872: succinyl-CoA:enzyme N6-(dihydrolipoyl)lysine S-succinyltransferase | Succinyl-CoA + Dihydrolipoamide <=> CoA + S-Succinyldihydrolipoamide | cytosol | 2.3.1.61 | - | -
rxn00248: (S)-malate:NAD+ oxidoreductase | NAD + L-Malate <=> NADH + Oxaloacetate + H+ | cytosol | 1.1.1.37 | - | -
rxn00250: Pyruvate:carbon-dioxide ligase (ADP-forming) | ATP + Pyruvate + H2CO3 <=> ADP + Phosphate + Oxaloacetate + H+ | cytosol | 6.4.1.1 | - | -
rxn00256: Citrate oxaloacetate-lyase ((pro-3S)-CH2COO- -> acetyl-CoA) | H2O + Acetyl-CoA + Oxaloacetate => CoA + H+ + Citrate | cytosol | 2.3.3.1, 2.3.3.3, 4.1.3.7 | - | -
rxn00974: citrate hydro-lyase | Citrate <=> H2O + cis-Aconitate | cytosol | 4.2.1.3, 4.2.1.4 | - | -
rxn01388: isocitrate hydro-lyase | Isocitrate <=> H2O + cis-Aconitate | cytosol | 4.2.1.3 | - | -
rxn00799: (S)-Malate hydro-lyase | L-Malate <=> H2O + Fumarate | cytosol | 4.2.1.2 | - | -
rxn06109: Succinate:ubiquinone oxidoreductase | Succinate + Q <=> Fumarate + QH2 | cytosol | 1.3.5.1 | - | -
rxn01387: Isocitrate:NADP+ oxidoreductase (decarboxylating) | NADPH + H+ + Oxalosuccinate => NADP + Isocitrate | cytosol | 1.1.1.42 | - | -